Nucleotide salvage pathway in Paraeggerthella hongkongensis RC2 2
Subsystem of AGORA2 Paraeggerthella hongkongensis RC2 2, a genome-scale metabolic model of Paraeggerthella hongkongensis RC2 2, version 2.01. It holds 3 reactions and 3 genes.
Reactions are grouped by the subsystem they have in other AGORA2 strains.

reaction | equation | compartment | EC | gene rule | PMID
GUAPRT: Guanine Phosphoribosyltransferase | Guanine + 5-Phospho-alpha-D-ribose 1-diphosphate -> GMP + Diphosphate | cytoplasm | 2.4.2.22, 2.4.2.7, 2.4.2.8 | C1879_RS08305 | -
HXPRT: Hypoxanthine Phosphoribosyltransferase (Hypoxanthine) | Hypoxanthine + 5-Phospho-alpha-D-ribose 1-diphosphate -> IMP + Diphosphate | cytoplasm | 2.4.2.8 | C1879_RS08305 | -
UPPRT: uracil phosphoribosyltransferase | 5-Phospho-alpha-D-ribose 1-diphosphate + uracil -> Diphosphate + UMP | cytoplasm | 2.4.2.9 | C1879_RS00215 and (C1879_RS00215 or C1879_RS05755) | -